A KEGG organism pathway
Organism: Stutzerimonas degradans (Prokaryotes > Bacteria > other Gammaproteobacteria > Stutzerimonas)
Derived from the reference map by orthology, which does not show that the pathway is active here.

Reaction sequence 1
Step 1: L-Serine => O-Acetyl-L-serine. L-Serine + Acetyl-CoA <=> O-Acetyl-L-serine + CoA (R00586, EC 2.3.1.30). Catalysed by serine O-acetyltransferase: cysE (GOM96_16435).
Step 2: O-Acetyl-L-serine + Hydrogen sulfide => L-Cysteine. O-Acetyl-L-serine + Hydrogen sulfide <=> L-Cysteine + Acetate (R00897, EC 2.5.1.47). Catalysed by cysteine synthase: cysK (GOM96_16880).

Reaction sequence 2
Step 1: Sulfate <=> Adenylyl sulfate. ATP + Sulfate <=> Diphosphate + Adenylyl sulfate (R00529, EC 2.7.7.4). Catalysed by bifunctional enzyme CysN/CysC: cysN (GOM96_14615); sulfate adenylyltransferase subunit 2: cysD (GOM96_14610).
Step 2: Adenylyl sulfate => 3'-Phosphoadenylyl sulfate. ATP + Adenylyl sulfate <=> ADP + 3'-Phosphoadenylyl sulfate (R00509, EC 2.7.1.25). Catalysed by bifunctional enzyme CysN/CysC: cysN.
Step 3: 3'-Phosphoadenylyl sulfate => Sulfite. Thioredoxin + 3'-Phosphoadenylyl sulfate <=> Thioredoxin disulfide + Sulfite + Adenosine 3',5'-bisphosphate (R02021, EC 1.8.4.8). Catalysed by phosphoadenosine phosphosulfate reductase: GOM96_03545.
Step 4: Sulfite <=> Hydrogen sulfide. Hydrogen sulfide + 3 NADP+ + 3 H2O <=> Sulfite + 3 NADPH + 3 H+ (R00858, EC 1.8.1.2). Catalysed by sulfite reductase (NADPH) hemoprotein beta-component: GOM96_02345.

Reaction sequence 3 (genes listed for only part of it)
Step 1: S,S-Dimethyl-beta-propiothetin => 3-(Methylthio)propanoate. Reaction R10333. No gene is listed for this step.
Step 2: 3-(Methylthio)propanoate => 3-(Methylthio)propanoyl-CoA. ATP + 3-(Methylthio)propanoate + CoA <=> AMP + Diphosphate + 3-(Methylthio)propanoyl-CoA (R10820, EC 6.2.1.44). Catalysed by 3-(methylthio)propionyl---CoA ligase: GOM96_18170.
Step 3: 3-(Methylthio)propanoyl-CoA => 3-(Methylthio)acryloyl-CoA. 3-(Methylthio)propanoyl-CoA + Acceptor <=> 3-(Methylthio)acryloyl-CoA + Reduced acceptor (R11130, EC 1.3.99.41). Catalysed by 3-(methylsulfanyl)propanoyl-CoA dehydrogenase: GOM96_09095, GOM96_11605, GOM96_08660, GOM96_08665.
Step 4: 3-(Methylthio)acryloyl-CoA => Methanethiol + Acetaldehyde. Reaction R10936. No gene is listed for this step.

Further reactions
Thiosulfate => Sulfate. Thiosulfate + 5 H2O + 8 Ferricytochrome c <=> 2 Sulfate + 8 Ferrocytochrome c + 10 H+ (R10151). Catalysed by sulfur-oxidizing protein SoxY: GOM96_02580.
3'-Phosphoadenylyl sulfate => Adenylyl sulfate. 3'-Phosphoadenylyl sulfate + H2O <=> Adenylyl sulfate + Orthophosphate (R00508, EC 3.1.3.7). Catalysed by 3'(2'), 5'-bisphosphate nucleotidase: cysQ (GOM96_09060).
O-Succinyl-L-homoserine + Hydrogen sulfide => Succinate + L-Homocysteine. O-Succinyl-L-homoserine + Hydrogen sulfide <=> L-Homocysteine + Succinate (R01288, EC 2.5.1.-). Catalysed by O-succinylhomoserine sulfhydrylase: GOM96_00375.
Thiosulfate => Sulfite. Thiosulfate + Cyanide ion <=> Sulfite + Thiocyanate (R01931, EC 2.8.1.1). Catalysed by thiosulfate/3-mercaptopyruvate sulfurtransferase: GOM96_05665, GOM96_08220; thiosulfate sulfurtransferase: glpE (GOM96_12855).
L-Homoserine => O-Succinyl-L-homoserine. Succinyl-CoA + L-Homoserine <=> CoA + O-Succinyl-L-homoserine (R01777, EC 2.3.1.46). Catalysed by homoserine O-acetyltransferase/O-succinyltransferase: GOM96_11875.
Alkanesulfonate => Sulfite. Alkanesulfonate + Reduced FMN + Oxygen <=> Aldehyde + FMN + Sulfite + H2O (R07210, EC 1.14.14.5). Catalysed by FMN reductase: ssuE (GOM96_01335); alkanesulfonate monooxygenase: ssuD (GOM96_01325).
Methanesulfonic acid => Sulfite. Methanesulfonic acid + Reduced FMN + Oxygen <=> FMN + Sulfite + H2O + Formaldehyde (R10206, EC 1.14.14.34, 1.14.14.5). Catalysed by FMN reductase: ssuE; alkanesulfonate monooxygenase: ssuD.

Other genes on the map
GOM96_01380: sulfate ABC transporter substrate-binding protein [K23163]
cysT (GOM96_01385): sulfate ABC transporter permease subunit CysT [K02046]
cysW (GOM96_01390): sulfate ABC transporter permease subunit CysW [K02047]
cysA (GOM96_01395): sulfate ABC transporter ATP-binding protein [K02045; EC 7.3.2.3]
GOM96_01330: aliphatic sulfonate ABC transporter substrate-binding protein [K15553]
ssuC (GOM96_01320): aliphatic sulfonate ABC transporter permease SsuC [K15554]
ssuB (GOM96_01315): aliphatic sulfonates ABC transporter ATP-binding protein [K15555; EC 7.6.2.14]

Name of this pathway: Sulfur metabolism - Stutzerimonas degradans
KEGG pathway sdeg00920
Class: Metabolism > Energy metabolism

Sulfur is an essential element for life and the metabolism of organic sulfur compounds plays an important role in the global sulfur cycle. Sulfur occurs in various oxidation states ranging from +6 in sulfate to -2 in sulfide (H2S). Sulfate reduction can occur in both an energy consuming assimilatory pathway and an energy producing dissimilatory pathway. The assimilatory pathway, which is found in a wide range of organisms, produces reduced sulfur compounds for the biosynthesis of S-containing amino acids and does not lead to direct excretion of sulfide. In the dissimilatory pathway, which is restricted to obligatory anaerobic bacterial and archaeal lineages, sulfate (or sulfur) is the terminal electron acceptor of the respiratory chain producing large quantities of inorganic sulfide. Both pathways start from the activation of sulfate by reaction with ATP to form adenylyl sulfate (APS). In the assimilatory pathway APS is converted to 3'-phosphoadenylyl sulfate (PAPS) and then reduced to sulfite, and sulfite is further reduced to sulfide by the assimilatory sulfite reductase. In the dissimilatory pathway APS is directly reduced to sulfite, and sulfite is further reduced to sulfide by the dissimilatory sulfite reductase. The capacity for oxidation of sulfur is quite widespread among bacteria and archaea, comprising phototrophs and chemolithoautotrophs. The SOX (sulfur-oxidation) system is a well-known sulfur oxidation pathway and is found in both photosynthetic and non-photosynthetic sulfur-oxidizing bacteria. Green sulfur bacteria and purple sulfur bacteria carry out anoxygenic photosynthesis with reduced sulfur compounds such as sulfide and elemental sulfur, as well as thiosulfate (in some species with the SOX system), as the electron donor for photoautotrophic growth. In some chemolithoautotrophic sulfur oxidizers (such as Thiobacillus denitrificans), it has been suggested that dissimilatory sulfur reduction enzymes operate in the reverse direction, forming a sulfur oxidation pathway from sulfite to APS and then to sulfate.

Modules complete in this genome
Cysteine biosynthesis, serine => cysteine (M00021)
